Organism: Rodentibacter myodis. Proteins placed by automatic annotation (unreviewed entries).

Sub-pathway: menaquinol from 1,4-dihydroxy-2-naphthoate
Step 1 of 2: 1,4-dihydroxy-2-naphthoate polyprenyltransferase (EC 2.5.1.74). Genes: menA (BKL49_03230, A0A1V3JS55)
  an all-trans-polyprenyl diphosphate + 1,4-dihydroxy-2-naphthoate + H(+) = a 2-demethylmenaquinol + CO2 + diphosphate [RHEA:26478]

Not placed at a step:
Member: o-succinylbenzoate synthase (EC 4.2.1.113). Genes: menC (BKL49_03640, A0A1V3JS84)
  (1R,6R)-6-hydroxy-2-succinyl-cyclohexa-2,4-diene-1-carboxylate = 2-succinylbenzoate + H2O [RHEA:10196]
Member: isochorismate synthase (EC 5.4.4.2). Genes: menF (BKL49_10545, A0A1V3JK02)
  chorismate = isochorismate [RHEA:18985]
Member: 2-succinyl-5-enolpyruvyl-6-hydroxy-3-cyclohexene-1-carboxylic-acid synthase (EC 2.2.1.9). Genes: menD (BKL49_10550, A0A1V3JJ21)
  isochorismate + 2-oxoglutarate + H(+) = 5-enolpyruvoyl-6-hydroxy-2-succinyl-cyclohex-3-ene-1-carboxylate + CO2 [RHEA:25593]
Member: 2-succinyl-6-hydroxy-2,4-cyclohexadiene-1-carboxylate synthase (EC 4.2.99.20). Genes: menH (BKL49_10555, A0A1V3JJ03)
  5-enolpyruvoyl-6-hydroxy-2-succinyl-cyclohex-3-ene-1-carboxylate = (1R,6R)-6-hydroxy-2-succinyl-cyclohexa-2,4-diene-1-carboxylate + pyruvate [RHEA:25597]
Member: 1,4-dihydroxy-2-naphthoyl-CoA synthase (EC 4.1.3.36). Genes: menB (BKL49_03635, A0A1V3JS75)
  2-succinylbenzoyl-CoA + H(+) = 1,4-dihydroxy-2-naphthoyl-CoA + H2O [RHEA:26562]

Pathway: menaquinone biosynthesis (quinol/quinone metabolism) in Rodentibacter myodis.
